Pathway: Vancomycin resistance - Candidatus Thiothrix singaporensis
KEGG pathway this01502
Organism: Candidatus Thiothrix singaporensis (Prokaryotes > Bacteria > other Gammaproteobacteria > Thiothrix)
Derived from the reference map by orthology, which does not show that the pathway is active here.
Class: Human Diseases > Drug resistance: antimicrobial

Vancomycin (VCM) is a glycopeptide antibiotic agent that inhibits the synthesis of peptidolgycan in the production of bacterial cell walls. It is active in most Gram-positive bacteria and acts by binding to the D-Ala-D-Ala C-terminus of pentapeptide, thus blocking the addition of subunits to the peptidoglycan backbone. The resistance to VCM was first described among enterococci in the late 1980s in Europe. Subsequently, vancomycin-resistant enteococci (VRE) have been observed in many countries. The genes encoding resistance are carried on plasmids that can tranfer themselves from cell to cell and on tranponsons that can jump from plamids to the chromosome. Up to now, at least six resistance operon types are characterized, namely VanA, VanB, VanC, VanD, VanE and VanG. The VanA and VanB operons are detected on plasmids or in the chromosome, whereas the rest are found in the chromosome. In addition, Streptomyces, which is non-pathogenic, non-glycopeptide-producing actinomycete, also shows high-level resistance to VCM. In Streptomyces, novel genes (vanK and vanJ) are characterized with no counterparts found in the resistance clusters of pathogenic bacteria. The expression of vancomycin resistance pathway is induced by the VanS-VanR two component system, and D-Ala-D-Lac or D-Ala-D-Ser dipsipeptides are formed in place of D-Ala-D-Ala dipeptide. Thus, VCM cannot bind to pentadepsipeptide[D-Lac] or pentadepsipeptide[D-Ser]. The D-Ala-D-Lac variation shows high levels of resistance to VCM, especially in VanA type, wheras the D-Ala-D-Ser variation shows low levels of resistance. The modified pepidoglycan can interact with cross-linking enzymes (PBPs), thus cell wall is successfully formed.

Genes
* HZT40_11755: D-alanine--D-alanine ligase [K01921; EC 6.3.2.4]
* alr (HZT40_12260): alanine racemase [K01775; EC 5.1.1.1]
* HZT40_11780: phospho-N-acetylmuramoyl-pentapeptide-transferase [K01000; EC 2.7.8.13]
* murG (HZT40_11765): undecaprenyldiphospho-muramoylpentapeptide beta-N-acetylglucosaminyltransferase [K02563; EC 2.4.1.227]
